Ectoine biosynthesis in Streptomyces wuyuanensis

Class: Amine and polyamine biosynthesis. Proteins placed by automatic annotation (unreviewed entries).

Sub-pathway: L-ectoine from L-aspartate 4-semialdehyde
Step 1 of 3: diaminobutyrate--2-oxoglutarate transaminase (EC 2.6.1.76). Genes: SAMN05444921_10476 (A0A1G9QJA4)
  L-2,4-diaminobutanoate + 2-oxoglutarate = L-aspartate 4-semialdehyde + L-glutamate [RHEA:11160]
Step 2 of 3: diaminobutyrate acetyltransferase (EC 2.3.1.178). Genes: ectA (SAMN05444921_10475, A0A1G9QJQ2)
  L-2,4-diaminobutanoate + acetyl-CoA = (2S)-4-acetamido-2-aminobutanoate + CoA + H(+) [RHEA:16901]
Step 3 of 3: ectoine synthase (EC 4.2.1.108). Genes: ectC (SAMN05444921_10477, A0A1G9QJI6)
  (2S)-4-acetamido-2-aminobutanoate = L-ectoine + H2O [RHEA:17281]
